Organism: Leekyejoonella antrihumi. Proteins placed by automatic annotation (unreviewed entries).

Sub-pathway: L-kynurenine from L-tryptophan
Step 1 of 2: tryptophan 2,3-dioxygenase (EC 1.13.11.11). Genes: kynA (FGL98_15190, A0A563DY42)
  L-tryptophan + O2 = N-formyl-L-kynurenine [RHEA:24536]

Pathway: L-tryptophan degradation via kynurenine pathway (amino-acid degradation) in Leekyejoonella antrihumi.
